A KEGG organism pathway
Organism: Oceanirhabdus sp. W0125-5 (Prokaryotes > Bacteria > Clostridia > Oceanirhabdus)
Derived from the reference map by orthology, which does not show that the pathway is active here.
Only part of this genome's gene assignments is listed here.

Reactions
- UDP-N-acetyl-D-glucosamine + di-trans,poly-cis-Undecaprenyl phosphate => N-Acetyl-alpha-D-glucosaminyl-diphospho-ditrans,octacis-undecaprenol. UDP-N-acetyl-D-glucosamine + di-trans,poly-cis-Undecaprenyl phosphate <=> N-Acetyl-alpha-D-glucosaminyl-diphospho-ditrans,octacis-undecaprenol + UMP (R12859, EC 2.7.8.33). Catalysed by UDP-GlcNAc:undecaprenyl-phosphate/decaprenyl-phosphate GlcNAc-1-phosphate transferase: OW730_06870.

This pathway is Teichoic acid biosynthesis - Oceanirhabdus sp. W0125-5.
KEGG pathway ocw00552
Class: Metabolism > Glycan biosynthesis and metabolism
